Biosynthesis of various plant secondary metabolites - Rhizobium tropici
KEGG pathway rtr00999
Organism: Rhizobium tropici (Prokaryotes > Bacteria > Alphaproteobacteria > Rhizobium)
The steps and any description are KEGG's general ones. This genome's genes are matched to them by orthology.
Class: Metabolism > Biosynthesis of other secondary metabolites

Reactions:
  L-Methionine => S-Adenosyl-L-methionine. Orthophosphate + Diphosphate + S-Adenosyl-L-methionine <=> ATP + L-Methionine + H2O (R00177, EC 2.5.1.6). Catalysed by S-adenosylmethionine synthetase: metK (RTCIAT899_CH02445).
  cis-beta-D-Glucosyl-2-hydroxycinnamate => cis-2-Hydroxycinnamate. cis-beta-D-Glucosyl-2-hydroxycinnamate + H2O <=> cis-2-Hydroxycinnamate + D-Glucose (R04998, EC 3.2.1.21). Catalysed by beta-glucosidase: RTCIAT899_PA00835, RTCIAT899_PC05495, RTCIAT899_PC08655; beta-glucosidase: RTCIAT899_CH15530.
  3-Dehydroshikimate => 3,5-Dehydroshikimate. 3-Dehydroshikimate + NADP+ <=> 3,5-Dehydroshikimate + NADPH + H+ (R12885, EC 1.1.1.25). Catalysed by shikimate dehydrogenase: aroE (RTCIAT899_CH00015).
